Nonribosomal peptide structures - Pandoraea norimbergensis
KEGG pathway pnr01054
Organism: Pandoraea norimbergensis (Prokaryotes > Bacteria > Betaproteobacteria > Pandoraea)
Genes are placed on KEGG's reference pathway by orthology. The organism may not use every step.
Class: Metabolism > Metabolism of terpenoids and polyketides

Genes:
AT302_11320: hypothetical protein [K01779; EC 5.1.1.13]
AT302_15390: hypothetical protein [K01779; EC 5.1.1.13]

Compounds on the reference map, across all species:
L-Serine; Viomycin; Bleomycin B2; Microcystin LR; Gramicidin S; Pristinamycin IA; Mycosubtilin; Tyrocidine; Fengycin; Surfactin; Lichenysin D; Iturin A; Bacillomycin D; Syringomycin; Bacitracin A; Aminomalonyl-[acp]; Colibactin
